Aromatic amino acid biosynthesis in Parolsenella catena JCM 31932

Genome GCF_003966955.1 (Actinomycetota); 11 of 23 orthologous groups present.

- AroGA, 3-deoxy-D-arabino-heptulosonate 7-phosphate (DAHP) synthase (COG2876; EC 2.5.1.54): Pcatena_RS04385 (WP_126421969.1, 339 aa)
  D-erythrose 4-phosphate + phosphoenolpyruvate + H2O = 7-phospho-2-dehydro-3-deoxy-D-arabino-heptonate + phosphate
- AroG1, 3-deoxy-D-arabino-heptulosonate 7-phosphate (DAHP) synthase (COG0722; EC 2.5.1.54): Pcatena_RS03300 (WP_126421601.1, 342 aa)
  D-erythrose 4-phosphate + phosphoenolpyruvate + H2O = 7-phospho-2-dehydro-3-deoxy-D-arabino-heptonate + phosphate
- AroB, 3-dehydroquinate synthetase (COG0337; EC 4.2.3.4): Pcatena_RS04395 (WP_126421973.1, 378 aa), Pcatena_RS04745 (WP_126422105.1, 440 aa)
  7-phospho-2-dehydro-3-deoxy-D-arabino-heptonate = 3-dehydroquinate + phosphate
- AroQ, 3-dehydroquinate dehydratase (COG0757; EC 4.2.1.10): Pcatena_RS04420 (WP_126421983.1, 318 aa)
  3-dehydroquinate = 3-dehydroshikimate + H2O
- AroE, Shikimate 5-dehydrogenase (COG0169; EC 1.1.1.25): Pcatena_RS04415 (WP_126421981.1, 426 aa)
  shikimate + NADP(+) = 3-dehydroshikimate + NADPH + H(+)
- AroK, Shikimate kinase (COG0703; EC 2.7.1.71): Pcatena_RS04415 (WP_126421981.1, 426 aa), Pcatena_RS04750 (WP_126422107.1, 183 aa)
  shikimate + ATP = 3-phosphoshikimate + ADP + H(+)
- AroA, 5-enolpyruvylshikimate-3-phosphate synthase (COG0128; EC 2.5.1.19): Pcatena_RS04400 (WP_126421975.1, 439 aa)
  3-phosphoshikimate + phosphoenolpyruvate = 5-O-(1-carboxyvinyl)-3-phosphoshikimate + phosphate
- AroC, Chorismate synthase (COG0082; EC 4.2.3.5): Pcatena_RS04405 (WP_126421977.1, 378 aa)
  5-O-(1-carboxyvinyl)-3-phosphoshikimate = chorismate + phosphate
- PheA, Chorismate mutase (COG1605; EC 5.4.99.5): Pcatena_RS04410 (WP_126421979.1, 381 aa)
  chorismate = prephenate
- PheA2, Prephenate dehydratase (COG0077; EC 4.2.1.51): Pcatena_RS04410 (WP_126421979.1, 381 aa)
  prephenate + H(+) = 3-phenylpyruvate + CO2 + H2O
- TyrA, Prephenate dehydrogenase (COG0287; EC 1.3.1.12): Pcatena_RS04390 (WP_126421971.1, 298 aa)
  prephenate + NAD(+) = 3-(4-hydroxyphenyl)pyruvate + CO2 + NADH
Not found in this genome: AroG2 (COG3200), AroD (COG0710), AroK2 (COG1685), AroH (COG4401), TrpE (COG0147), PabA (COG0512), TrpD (COG0547), TrpF (COG0135), TrpC (COG0134), TrpA (COG0159), TrpB (COG0133), TrpB2 (COG1350)
